Organism: Oryza sativa ssp. japonica
Source: MapMan bin assignment (PLAZA 5.0)

Genes assigned to this bin (7):
LOC4343627 LOC4348060 LOC4349527 LOC4351238 LOC4351922 LOC4327939 LOC4338545

MapMan bin: Lipid metabolism > lipid degradation > triacylglycerol lipase activities > monoacylglycerol lipase
Identifier: 5.7.1.1
Parent bin: Lipid metabolism > lipid degradation > triacylglycerol lipase activities
